Organism: Anaeroplasma bactoclasticum. Proteins placed by automatic annotation (unreviewed entries).

Sub-pathway: 5-phospho-alpha-D-ribose 1-diphosphate from D-ribose 5-phosphate (route I)
Step 1 of 1: ribose-phosphate diphosphokinase (EC 2.7.6.1). Genes: prs (EI71_00393, A0A397RV60)
  D-ribose 5-phosphate + ATP = 5-phospho-alpha-D-ribose 1-diphosphate + AMP + H(+) [RHEA:15609]

Not placed at a step:
Member: phosphopentomutase (EC 5.4.2.7). Genes: deoB (EI71_01012, A0A397RTB1)
  2-deoxy-alpha-D-ribose 1-phosphate = 2-deoxy-D-ribose 5-phosphate [RHEA:27658]
  alpha-D-ribose 1-phosphate = D-ribose 5-phosphate [RHEA:18793]

Pathway: 5-phospho-alpha-D-ribose 1-diphosphate biosynthesis (metabolic intermediate biosynthesis) in Anaeroplasma bactoclasticum.
